AGORA2 Bifidobacterium pseudocatenulatum ERR1022356: Ubiquinone and other terpenoid-quinone biosynthesis
Organism: Bifidobacterium pseudocatenulatum ERR1022356
18 reactions.

reaction | equation | compartment | EC | gene rule | PMID
CHRPL: Chorismate pyruvate lyase | chorismate -> 4-hydroxybenzoate + Pyruvate | cytosol | 4.1.3.40 | - | -
HBZOPT: Hydroxybenzoate octaprenyltransferase | 4-hydroxybenzoate + all-trans-Octaprenyl diphosphate -> 3-Octaprenyl-4-hydroxybenzoate + Diphosphate | cytosol | 2.5.1.39 | - | -
OPHBDC: Octaprenyl-hydroxybenzoate decarboxylase | 3-Octaprenyl-4-hydroxybenzoate + H+ -> 2-Octaprenylphenol + CO2 | cytosol | 4.1.1.- | - | -
OPHHX3: 2-Octaprenylphenol hydroxylase (anaerobic) | 2-Octaprenylphenol + 2 ATP + 3 H2O + NAD+ -> 2-Octaprenyl-6-hydroxyphenol + 2 ADP + 3 H+ + NADH + 2 phosphate | cytosol | - | - | -
OHPHM: 2-octaprenyl-6-hydroxyphenol methylase | 2-Octaprenyl-6-hydroxyphenol + S-Adenosyl-L-methionine -> 2-Octaprenyl-6-methoxyphenol + S-Adenosyl-L-homocysteine + H+ | cytosol | 2.1.1.222, 2.1.1.64 | - | -
OMPHHX3: 2-octaprenyl-6-methoxyphenol hydroxylase (anaerobic) | 2-Octaprenyl-6-methoxyphenol + 2 ATP + 3 H2O + NAD+ -> 2-Octaprenyl-6-methoxy-1,4-benzoquinol + 2 ADP + 3 H+ + NADH + 2 phosphate | cytosol | 1.14.13.- | - | -
OMBZLM: 2-Octaprenyl-6-methoxy-benzoquinol methylase | 2-Octaprenyl-6-methoxy-1,4-benzoquinol + S-Adenosyl-L-methionine -> 2-Octaprenyl-3-methyl-6-methoxy- 1,4-benzoquinol + S-Adenosyl-L-homocysteine + H+ | cytosol | 2.1.1.201 | - | -
OMMBLHX3: 2-Octaprenyl-3-methyl-6-methoxy-1,4-benzoquinol hydroxylase (anaerobic) | 2-Octaprenyl-3-methyl-6-methoxy- 1,4-benzoquinol + 2 ATP + 3 H2O + NAD+ -> 2-Octaprenyl-3-methyl-5-hydroxy-6-methoxy-1,4-benzoquinol + 2 ADP + 3 H+ + NADH + 2 phosphate | cytosol | 1.14.13.- | - | -
DMQMT: 3-Dimethylubiquinonol 3-methyltransferase | 2-Octaprenyl-3-methyl-5-hydroxy-6-methoxy-1,4-benzoquinol + S-Adenosyl-L-methionine -> S-Adenosyl-L-homocysteine + H+ + Ubiquinol-8 | cytosol | 2.1.1.64 | - | -
AMMQT7rev: S-adenosylmethione:2-demthylmenaquinone methyltransferase (menaquinone 7), reversed | S-Adenosyl-L-homocysteine + H+ + Menaquinone 7 -> 2-Demethylmenaquinone 7 + S-Adenosyl-L-methionine | cytosol | 2.1.1.163 | - | -
DHNAOT7: 1,4-dihydroxy-2-naphthoate polyprenyltransferase | 2-Demethylmenaquinone 7 + CO2 + NADH + Diphosphate -> 1,4-Dihydroxy-2-naphthoate + all-trans-Heptaprenyl diphosphate + NAD+ | cytosol | 2.5.1.74 | - | -
DHNAOT4: 1,4-dihydroxy-2-naphthoate octaprenyltransferase | 1,4-Dihydroxy-2-naphthoate + H+ + all-trans-Octaprenyl diphosphate -> 2-Demethylmenaquinol 8 + CO2 + Diphosphate | cytosol | 2.5.1.74 | - | -
AMMQLT8: S-adenosylmethione:2-demthylmenaquinole methyltransferase (menaquinone 8) | 2-Demethylmenaquinol 8 + S-Adenosyl-L-methionine -> S-Adenosyl-L-homocysteine + H+ + Menaquinol 8 | cytosol | 2.1.1.163 | - | -
2S6HCC: 2 succinyl 6 hydroxy 2 4 cyclohexadiene 1 carboxylate synthase | 2-Oxoglutarate + H+ + Isochorismate <-> 2-Succinyl-6-hydroxy-2,4-cyclohexadiene-1-carboxylate + CO2 + Pyruvate | cytosol | 4.2.99.20, 2.2.1.9 | - | -
SUCBZS: O-succinylbenzoate-CoA synthase | 2-Succinyl-6-hydroxy-2,4-cyclohexadiene-1-carboxylate -> H2O + o-Succinylbenzoate | cytosol | 4.2.1.- | - | -
SUCBZL: o-succinylbenzoate-CoA ligase | ATP + CoA + o-Succinylbenzoate -> AMP + Diphosphate + O-Succinylbenzoyl-CoA | cytosol | 6.2.1.26 | - | -
NPHS: naphthoate synthase | O-Succinylbenzoyl-CoA -> CoA + 1,4-Dihydroxy-2-naphthoate | cytosol | 4.1.3.36 | - | -
ICHORS: isochorismate synthase | chorismate <-> Isochorismate | cytosol | 5.4.99.6 | - | -